EMBL GEMs Pseudopedobacter saltans DSM 12145: Reactions with no subsystem
Organism: Pseudopedobacter saltans DSM 12145
18 reactions and 14 genes.

1. Alcohol dehydrogenase (propanol), EC 1.1.1.202
   NAD+ + 1-Propanol <=> H+ + NADH + Propanal  (cytosol)
   Genes: WP_013631413.1

2. Arsenate reductase (thioredoxin), EC 1.20.4.4
   Arsenate + Reduced thioredoxin => Arsenite + H2O + Oxidized thioredoxin  (cytosol)
   Genes: WP_013631664.1

3. CYSS2, EC 2.5.1.47
   O-Acetyl-L-serine + Thiosulfate => Acetate + S-Sulfo-L-cysteine  (cytosol)
   Genes: WP_013634684.1

4. Cystathionine b synthase
   L-Homocysteine + L-Serine => H2O + L Cystathionine  (cytosol)

5. Cystathionine g lyase
   H2O + L Cystathionine => 2-Oxobutanoate + L-Cysteine + Ammonium  (cytosol)
   Genes: WP_013632222.1

6. Biomass reaction
   0.000215957 10-Formyltetrahydrofolate + 0.497466 L-Alanine + 0.000215957 S-Adenosyl-L-methionine + 0.286451 L-Arginine + 0.233442 L-Asparagine + 0.233442 L-Aspartate + 52.4155 ATP + 0.00504062 Calcium + 0.00504062 Chloride + 0.000557809 CoA + 9.68419e-05 Co2+ + 0.129292 CTP + 0.000686609 Cu2+ + 0.0886878 L-Cysteine + 0.0253397 DATP + 0.0261638 DCTP + 0.0261638 DGTP + 0.0253397 DTTP + 0.000215957 FAD + 0.00650293 Fe2+ + 0.00756142 Fe3+ + 0.254849 L-Glutamine + 0.254849 L-Glutamate + 0.59329 Glycine + 0.208303 GTP + 47.0666 H2O + 0.0917461 L-Histidine + 0.281354 L-Isoleucine + 0.189029 Potassium + 0.436303 L-Leucine + 0.332324 L-Lysine + 0.148832 L-Methionine + 0.00840103 Magnesium + 0.000215957 5,10-Methylenetetrahydrofolate + 0.000669178 Mn2+ + 9.68419e-05 Menaquinol 8 + 0.00177318 NAD+ + 0.000432883 NADP+ + 0.179414 L-Phenylalanine + 0.214074 L-Proline + 0.000215957 Pyridoxal 5'-phosphate + 0.000215957 Riboflavin + 0.208977 L-Serine + 0.004201 Sulfate + 0.000215957 5,6,7,8-Tetrahydrofolate + 0.000215957 Thiamine diphosphate + 0.245675 L-Threonine + 0.0550478 L-Tryptophan + 0.133541 L-Tyrosine + 0.0968419 Undecaprenyl-diphospho-N-acetylmuramoyl-(N-acetylglucosamine)-L-ala-D-glu-meso-2,6-diaminopimeloyl-D-ala-D-ala + 0.139553 UTP + 0.409798 L-Valine + 0.000330231 Zinc => 52.2462 ADP + 52.2462 H+ + 52.242 Phosphate + 0.749462 Diphosphate  (cytosol)

7. 3 hydroxyacyl CoA dehydratase  3 hydroxydodecanoyl CoA
   (S)-3-Hydroxydodecanoyl-CoA <=> H2O + Trans Dodec 2 enoyl CoA  (cytosol)
   Genes: WP_013634600.1

8. NAD(P)H-flavin oxidoreductase, EC 1.5.1.39
   Reduced FMN + NADP+ => FMN + H+ + NADPH  (cytosol)
   Genes: WP_013631342.1

9. Glutathione peroxidase
   Oxidized glutathione + 2 H2O <=> 2 Reduced glutathione + Hydrogen peroxide  (extracellular space)
   Genes: WP_013633058.1

10. 3 hydroxyacyl CoA dehydrogenase  acetoacetyl CoA
   Acetoacetyl-CoA + H+ + NADH <=> NAD+ + S 3 Hydroxybutyryl CoA  (cytosol)
   Genes: WP_013633621.1

11. 3 hydroxyacyl CoA dehydratase  3 hydroxybutanoyl CoA
   S 3 Hydroxybutyryl CoA <=> Crotonoyl-CoA + H2O  (cytosol)
   Genes: WP_013634600.1

12. IMP cyclohydrolase, EC 3.5.4.10
   5-Formamido-1-(5-phospho-D-ribosyl)imidazole-4-carboxamide => H2O + IMP  (cytosol)
   Genes: WP_013631140.1

13. Acetohydroxy acid isomeroreductase, EC 1.1.1.86
   (S)-2-Acetolactate + H+ + NADPH => (R)-2,3-Dihydroxy-3-methylbutanoate + NADP+  (cytosol)
   Genes: WP_013633387.1

14. Nicotinate phosphoribosyltransferase
   Nicotinate D-ribonucleotide + Diphosphate <=> H+ + Nicotinate + 5-Phospho-alpha-D-ribose 1-diphosphate  (cytosol)

15. Phosphoglycerate kinase
   3-Phospho-D-glyceroyl phosphate + ADP <=> 3-Phospho-D-glycerate + ATP  (cytosol)
   Genes: WP_013631201.1

16. Phosphoglycerate mutase, EC 5.4.2.12
   3-Phospho-D-glycerate <=> D-Glycerate 2-phosphate  (cytosol)
   Genes: WP_013633075.1

17. PPGKr, EC 3.1.3.9
   D-Glucose 6-phosphate + H2O => D-Glucose + Phosphate  (cytosol)
   Genes: WP_013633877.1

18. Xylose isomerase, EC 5.3.1.5
   D-Fructose => D-Glucose  (cytosol)
   Genes: WP_013634361.1

Genes: WP_013631413.1, WP_013631664.1, WP_013634684.1, WP_013632222.1, WP_013634600.1, WP_013631342.1, WP_013633058.1, WP_013633621.1, WP_013631140.1, WP_013633387.1, WP_013631201.1, WP_013633075.1, WP_013633877.1, WP_013634361.1